L-threonine degradation via oxydo-reductase pathway in Aliikangiella coralliicola

Class: Amino-acid degradation. Proteins placed by automatic annotation (unreviewed entries).

Sub-pathway: glycine from L-threonine
Step 1 of 2: L-threonine 3-dehydrogenase (EC 1.1.1.103). Genes: tdh (FLL46_20785, A0A545U7Y8)
  L-threonine + NAD(+) = (2S)-2-amino-3-oxobutanoate + NADH + H(+) [RHEA:13161]
Step 2 of 2: glycine C-acetyltransferase (EC 2.3.1.29). Genes: kbl (FLL46_20790, A0A545U860)
  glycine + acetyl-CoA = (2S)-2-amino-3-oxobutanoate + CoA [RHEA:20736]
